L-threonine biosynthesis in Geosporobacter subterraneus DSM 17957

Class: Amino-acid biosynthesis. Proteins placed by automatic annotation (unreviewed entries).

Sub-pathway: L-threonine from L-aspartate
Step 1 of 5: aspartate kinase (EC 2.7.2.4). Genes: SAMN02745975_00586 (A0A1M6E054), SAMN02745975_01019 (A0A1M6FIL2), SAMN02745975_01488 (A0A1M6H8R5), SAMN02745975_03535 (A0A1M6PBC9)
  L-aspartate + ATP = 4-phospho-L-aspartate + ADP [RHEA:23776]
Step 2 of 5: aspartate-semialdehyde dehydrogenase (EC 1.2.1.11). Genes: asd (SAMN02745975_01489, A0A1M6H8S5), asd (SAMN02745975_02763, A0A1M6LT77)
  L-aspartate 4-semialdehyde + phosphate + NADP(+) = 4-phospho-L-aspartate + NADPH + H(+) [RHEA:24284]
Step 3 of 5: homoserine dehydrogenase (EC 1.1.1.3). Genes: SAMN02745975_00697 (A0A1M6ECC2), SAMN02745975_03747 (A0A1M6Q2H4)
  L-homoserine + NADP(+) = L-aspartate 4-semialdehyde + NADPH + H(+) [RHEA:15761]
Step 4 of 5: homoserine kinase (EC 2.7.1.39). Genes: thrB (SAMN02745975_01919, A0A1M6IPS1)
  L-homoserine + ATP = O-phospho-L-homoserine + ADP + H(+) [RHEA:13985]
Step 5 of 5: threonine synthase (EC 4.2.3.1). Genes: SAMN02745975_01875 (A0A1M6IIF6), SAMN02745975_01918 (A0A1M6IPM3)
  O-phospho-L-homoserine + H2O = L-threonine + phosphate [RHEA:10840]
